Pathway: Citrate cycle (TCA cycle) - Methylocella tundrae
KEGG pathway mtun00020
Organism: Methylocella tundrae (Prokaryotes > Bacteria > Alphaproteobacteria > Methylocella)
The steps and any description are KEGG's general ones. This genome's genes are matched to them by orthology.
Class: Metabolism > Carbohydrate metabolism

The citrate cycle (TCA cycle, Krebs cycle) is an important aerobic pathway for the final steps of the oxidation of carbohydrates and fatty acids. The cycle starts with acetyl-CoA, the activated form of acetate, derived from glycolysis and pyruvate oxidation for carbohydrates and from beta oxidation of fatty acids. The two-carbon acetyl group in acetyl-CoA is transferred to the four-carbon compound of oxaloacetate to form the six-carbon compound of citrate. In a series of reactions two carbons in citrate are oxidized to CO2 and the reaction pathway supplies NADH for use in the oxidative phosphorylation and other metabolic processes. The pathway also supplies important precursor metabolites including 2-oxoglutarate. At the end of the cycle the remaining four-carbon part is transformed back to oxaloacetate. According to the genome sequence data, many organisms seem to lack genes for the full cycle, but contain genes for specific segments.

[Citrate cycle (TCA cycle, Krebs cycle) (module M00009, complete in this genome)]
(1) Acetyl-CoA + Oxaloacetate <=> Citrate. Citrate + CoA <=> Acetyl-CoA + H2O + Oxaloacetate (R00351, EC 2.3.3.1). Catalysed by citrate synthase: gltA (MTUNDRAET4_3453).
(2) Citrate <=> Isocitrate. Citrate <=> cis-Aconitate + H2O (R01325, EC 4.2.1.3). Catalysed by aconitate hydratase: acnA (MTUNDRAET4_1790). Then: Isocitrate <=> cis-Aconitate + H2O (R01900, EC 4.2.1.3). Catalysed by aconitate hydratase: acnA. Alternatively: Citrate <=> Isocitrate (R01324, EC 4.2.1.3). Catalysed by aconitate hydratase: acnA.
(3) Isocitrate => 2-Oxoglutarate. Isocitrate + NADP+ <=> Oxalosuccinate + NADPH + H+ (R01899, EC 1.1.1.42). Catalysed by isocitrate dehydrogenase: icd (MTUNDRAET4_1768). Then: Oxalosuccinate <=> 2-Oxoglutarate + CO2 (R00268, EC 1.1.1.42). Catalysed by isocitrate dehydrogenase: icd. Alternatively: Isocitrate + NADP+ <=> 2-Oxoglutarate + CO2 + NADPH + H+ (R00267, EC 1.1.1.42). Catalysed by isocitrate dehydrogenase: icd.
(4) 2-Oxoglutarate + Enzyme N6-(lipoyl)lysine => [Dihydrolipoyllysine-residue succinyltransferase] S-succinyldihydrolipoyllysine. 2-Oxoglutarate + Thiamin diphosphate <=> 3-Carboxy-1-hydroxypropyl-ThPP + CO2 (R00621, EC 1.2.4.2). Catalysed by 2-oxoglutarate dehydrogenase E1 component: sucA (MTUNDRAET4_2955). Then: 3-Carboxy-1-hydroxypropyl-ThPP + Enzyme N6-(lipoyl)lysine <=> [Dihydrolipoyllysine-residue succinyltransferase] S-succinyldihydrolipoyllysine + Thiamin diphosphate (R03316, EC 1.2.4.2). Catalysed by 2-oxoglutarate dehydrogenase E1 component: sucA. Alternatively: 2-Oxoglutarate + Enzyme N6-(lipoyl)lysine <=> [Dihydrolipoyllysine-residue succinyltransferase] S-succinyldihydrolipoyllysine + CO2 (R01700, EC 1.2.4.2). Catalysed by 2-oxoglutarate dehydrogenase E1 component: sucA.
(5) [Dihydrolipoyllysine-residue succinyltransferase] S-succinyldihydrolipoyllysine <=> Succinyl-CoA + Enzyme N6-(dihydrolipoyl)lysine. Succinyl-CoA + Enzyme N6-(dihydrolipoyl)lysine <=> CoA + [Dihydrolipoyllysine-residue succinyltransferase] S-succinyldihydrolipoyllysine (R02570, EC 2.3.1.61). Catalysed by 2-oxoglutarate dehydrogenase E2 component (dihydrolipoamide succinyltransferase): sucB (MTUNDRAET4_2956).
(6) Enzyme N6-(dihydrolipoyl)lysine <=> Enzyme N6-(lipoyl)lysine. Enzyme N6-(dihydrolipoyl)lysine + NAD+ <=> Enzyme N6-(lipoyl)lysine + NADH + H+ (R07618, EC 1.8.1.4). Catalysed by dihydrolipoyl dehydrogenase: lpdA (MTUNDRAET4_1112), lpd (MTUNDRAET4_2957).
(7) Succinyl-CoA <=> Succinate. ATP + Succinate + CoA <=> ADP + Orthophosphate + Succinyl-CoA (R00405, EC 6.2.1.5). Catalysed by succinyl-CoA synthetase alpha subunit: sucD (MTUNDRAET4_2954); succinyl-CoA synthetase beta subunit: sucC (MTUNDRAET4_2953). Alternatively: Succinyl-CoA + Acetate <=> Acetyl-CoA + Succinate (R10343, EC 2.8.3.18). Catalysed by succinyl-CoA:acetate CoA-transferase: MTUNDRAET4_3175.
(8) Succinate <=> Fumarate. Quinone + Succinate <=> Hydroquinone + Fumarate (R02164, EC 1.3.5.1). Catalysed by succinate dehydrogenase flavoprotein subunit: sdhA (MTUNDRAET4_1716); succinate dehydrogenase iron-sulfur subunit: sdhB (MTUNDRAET4_1717); succinate dehydrogenase cytochrome b subunit: sdhC (MTUNDRAET4_1714); succinate dehydrogenase membrane anchor subunit: sdhD (MTUNDRAET4_1715).
(9) Fumarate <=> (S)-Malate. (S)-Malate <=> Fumarate + H2O (R01082, EC 4.2.1.2). Catalysed by fumarate hydratase, class II: fumC (MTUNDRAET4_0163.1).
(10) (S)-Malate <=> Oxaloacetate. (S)-Malate + NAD+ <=> Oxaloacetate + NADH + H+ (R00342, EC 1.1.1.37). Catalysed by malate dehydrogenase: mdh (MTUNDRAET4_2952).

[Pyruvate oxidation, pyruvate => acetyl-CoA (module M00307, complete in this genome)]
(1) Pyruvate + Thiamin diphosphate => 2-(alpha-Hydroxyethyl)thiamine diphosphate. Pyruvate + Thiamin diphosphate <=> 2-(alpha-Hydroxyethyl)thiamine diphosphate + CO2 (R00014, EC 1.2.4.1). Catalysed by pyruvate dehydrogenase E1 component subunit alpha: pdhA (MTUNDRAET4_1109), pdhA (MTUNDRAET4_4241); pyruvate dehydrogenase E1 component subunit beta: pdhB (MTUNDRAET4_1110); pyruvate dehydrogenase E1 component: MTUNDRAET4_0133.1.
(2) 2-(alpha-Hydroxyethyl)thiamine diphosphate + Enzyme N6-(lipoyl)lysine <=> [Dihydrolipoyllysine-residue acetyltransferase] S-acetyldihydrolipoyllysine + Thiamin diphosphate (R03270, EC 1.2.4.1). Catalysed by pyruvate dehydrogenase E1 component subunit alpha: pdhA; pyruvate dehydrogenase E1 component subunit beta: pdhB; pyruvate dehydrogenase E1 component: MTUNDRAET4_0133.1.
(3) [Dihydrolipoyllysine-residue acetyltransferase] S-acetyldihydrolipoyllysine <=> Acetyl-CoA + Enzyme N6-(dihydrolipoyl)lysine. Acetyl-CoA + Enzyme N6-(dihydrolipoyl)lysine <=> CoA + [Dihydrolipoyllysine-residue acetyltransferase] S-acetyldihydrolipoyllysine (R02569, EC 2.3.1.12). Catalysed by pyruvate dehydrogenase E2 component (dihydrolipoyllysine-residue acetyltransferase): pdhC (MTUNDRAET4_1111), acoC (MTUNDRAET4_1884), MTUNDRAET4_4243.
  Alternative to steps 1-3: Pyruvate => Acetyl-CoA. Pyruvate + CoA + NAD+ <=> Acetyl-CoA + CO2 + NADH + H+ (R00209, EC 1.2.1.104). Catalysed by pyruvate dehydrogenase E1 component subunit alpha: pdhA; pyruvate dehydrogenase E1 component subunit beta: pdhB; pyruvate dehydrogenase E1 component: MTUNDRAET4_0133.1; dihydrolipoyl dehydrogenase: lpdA, lpd; pyruvate dehydrogenase E2 component (dihydrolipoyllysine-residue acetyltransferase): pdhC, acoC, MTUNDRAET4_4243. Alternatively: 2 Reduced ferredoxin + Acetyl-CoA + CO2 + 2 H+ <=> 2 Oxidized ferredoxin + Pyruvate + CoA (R01196, EC 1.2.7.1). Catalysed by pyruvate-ferredoxin/flavodoxin oxidoreductase: ydbK (MTUNDRAET4_4087). Alternatively: Pyruvate + CoA + Oxidized flavodoxin <=> Acetyl-CoA + CO2 + Reduced flavodoxin (R10866, EC 1.2.8.1). Catalysed by pyruvate-ferredoxin/flavodoxin oxidoreductase: ydbK.
(4) Enzyme N6-(dihydrolipoyl)lysine <=> Enzyme N6-(lipoyl)lysine. Reaction R07618 (lpdA, lpd), as in step 6 of module M00009.

[Further reactions]
  Oxaloacetate => Phosphoenolpyruvate. ATP + Oxaloacetate <=> ADP + Phosphoenolpyruvate + CO2 (R00341, EC 4.1.1.49). Catalysed by phosphoenolpyruvate carboxykinase (ATP): pckA (MTUNDRAET4_2121).
  Pyruvate => Oxaloacetate. ATP + Pyruvate + HCO3- <=> ADP + Orthophosphate + Oxaloacetate (R00344, EC 6.4.1.1). Catalysed by pyruvate carboxylase: pyc (MTUNDRAET4_3987).

[Compounds on the reference map, across all species]
Pyruvate; Acetyl-CoA; 2-Oxoglutarate; Oxaloacetate; Succinate; Thiamin diphosphate; Phosphoenolpyruvate; Succinyl-CoA; Fumarate; (S)-Malate; Citrate; Isocitrate; cis-Aconitate; 2-(alpha-Hydroxyethyl)thiamine diphosphate; Oxalosuccinate; 3-Carboxy-1-hydroxypropyl-ThPP; Enzyme N6-(lipoyl)lysine; Enzyme N6-(dihydrolipoyl)lysine; [Dihydrolipoyllysine-residue succinyltransferase] S-succinyldihydrolipoyllysine; [Dihydrolipoyllysine-residue acetyltransferase] S-acetyldihydrolipoyllysine

[Modules complete in this genome]
  Citrate cycle, first carbon oxidation, oxaloacetate => 2-oxoglutarate (M00010)
  Citrate cycle, second carbon oxidation, 2-oxoglutarate => oxaloacetate (M00011)
  Gluconeogenesis, oxaloacetate => fructose-6P (M00003)
  Citrate cycle (TCA cycle, Krebs cycle) (M00009)
  Pyruvate oxidation, pyruvate => acetyl-CoA (M00307)

[Related pathways]
  Glycolysis / Gluconeogenesis; Ascorbate and aldarate metabolism; Fatty acid biosynthesis; Fatty acid degradation; Oxidative phosphorylation; Arginine biosynthesis; Alanine, aspartate and glutamate metabolism; Valine, leucine and isoleucine degradation; Tyrosine metabolism; D-Amino acid metabolism; Glyoxylate and dicarboxylate metabolism
